Tetrahydrofolate biosynthesis in Neisseria gonorrhoeae

Class: Cofactor biosynthesis. Proteins placed by automatic annotation (unreviewed entries).

Sub-pathway: 7,8-dihydrofolate from 2-amino-4-hydroxy-6-hydroxymethyl-7,8-dihydropteridine diphosphate and 4-aminobenzoate
Step 2 of 2: tetrahydrofolate synthase (EC 6.3.2.17); dihydrofolate synthase (EC 6.3.2.12). Genes: folC (Q50990)
  (6S)-5,6,7,8-tetrahydrofolyl-(gamma-L-Glu)(n) + L-glutamate + ATP = (6S)-5,6,7,8-tetrahydrofolyl-(gamma-L-Glu)(n+1) + ADP + phosphate + H(+) [RHEA:10580]
  7,8-dihydropteroate + L-glutamate + ATP = 7,8-dihydrofolate + ADP + phosphate + H(+) [RHEA:23584]
  10-formyltetrahydrofolyl-(gamma-L-Glu)(n) + L-glutamate + ATP = 10-formyltetrahydrofolyl-(gamma-L-Glu)(n+1) + ADP + phosphate + H(+) [RHEA:51904]
  (6R)-5,10-methylenetetrahydrofolyl-(gamma-L-Glu)(n) + L-glutamate + ATP = (6R)-5,10-methylenetetrahydrofolyl-(gamma-L-Glu)(n+1) + ADP + phosphate + H(+) [RHEA:51912]
